A KEGG organism pathway
Organism: Mangrovivirga cuniculi (Prokaryotes > Bacteria > Bacteroidota > Mangrovivirga)
Derived from the reference map by orthology, which does not show that the pathway is active here.

Genes
DCC35_09180: hypothetical protein [K01190; EC 3.2.1.23]
DCC35_07550: beta-N-acetylhexosaminidase [K12373; EC 3.2.1.52]
DCC35_13525: beta-N-acetylhexosaminidase [K12373; EC 3.2.1.52]

Name of this pathway: Other glycan degradation - Mangrovivirga cuniculi
KEGG pathway fpf00511
Class: Metabolism > Glycan biosynthesis and metabolism
